Chromatin organisation > nucleosome remodeling > SWR1 chromatin remodeling complex > SWR1/NuA4-complexes shared module > component YAF9
Populus trichocarpa, MapMan bin assignment (PLAZA 5.0)

Identifier: 12.4.4.7.2
Parent bin: Chromatin organisation > nucleosome remodeling > SWR1 chromatin remodeling complex > SWR1/NuA4-complexes shared module

Genes assigned to this bin (3):
- LOC7453610 (transcription initiation factor TFIID subunit 14b)
- LOC7480178 (transcription initiation factor TFIID subunit 14b)
- LOC7494288 (transcription initiation factor TFIID subunit 14b)
